Amino sugar and nucleotide sugar metabolism - Histophilus somni 2336
KEGG pathway hsm00520
Organism: Histophilus somni 2336 (Prokaryotes > Bacteria > other Gammaproteobacteria > Histophilus)
The steps and any description are KEGG's general ones. This genome's genes are matched to them by orthology.
Class: Metabolism > Carbohydrate metabolism

UDP-MurNAc biosynthesis, Fru-6P => UDP-MurNAc (module M00995, complete in this genome)
Step 1: D-Fructose 6-phosphate => D-Glucosamine 6-phosphate. L-Glutamine + D-Fructose 6-phosphate <=> L-Glutamate + D-Glucosamine 6-phosphate (R00768, EC 2.6.1.16). Catalysed by glutamine---fructose-6-phosphate transaminase (isomerizing): HSM_0568.
Step 2: D-Glucosamine 6-phosphate <=> alpha-D-Glucosamine 1-phosphate. alpha-D-Glucosamine 1-phosphate <=> D-Glucosamine 6-phosphate (R02060, EC 5.4.2.10). Catalysed by phosphoglucosamine mutase: HSM_1197.
Step 3: alpha-D-Glucosamine 1-phosphate => N-Acetyl-alpha-D-glucosamine 1-phosphate. Acetyl-CoA + alpha-D-Glucosamine 1-phosphate <=> CoA + N-Acetyl-alpha-D-glucosamine 1-phosphate (R05332, EC 2.3.1.157). Catalysed by bifunctional UDP-N-acetylglucosamine pyrophosphorylase / glucosamine-1-phosphate N-acetyltransferase: HSM_0204.
Step 4: N-Acetyl-alpha-D-glucosamine 1-phosphate => UDP-N-acetyl-alpha-D-glucosamine. UTP + N-Acetyl-alpha-D-glucosamine 1-phosphate <=> Diphosphate + UDP-N-acetyl-alpha-D-glucosamine (R00416, EC 2.7.7.23). Catalysed by bifunctional UDP-N-acetylglucosamine pyrophosphorylase / glucosamine-1-phosphate N-acetyltransferase: HSM_0204.
Step 5: UDP-N-acetyl-alpha-D-glucosamine => UDP-N-acetyl-3-(1-carboxyvinyl)-D-glucosamine. Phosphoenolpyruvate + UDP-N-acetyl-alpha-D-glucosamine <=> UDP-N-acetyl-3-(1-carboxyvinyl)-D-glucosamine + Orthophosphate (R00660, EC 2.5.1.7). Catalysed by UDP-N-acetylglucosamine 1-carboxyvinyltransferase: HSM_1584.
Step 6: UDP-N-acetyl-3-(1-carboxyvinyl)-D-glucosamine => UDP-N-acetylmuramate. UDP-N-acetylmuramate + NAD+ <=> UDP-N-acetyl-3-(1-carboxyvinyl)-D-glucosamine + NADH + H+ (R03191, EC 1.3.1.98). Catalysed by UDP-N-acetylmuramate dehydrogenase: HSM_0482. Alternatively: UDP-N-acetylmuramate + NADP+ <=> UDP-N-acetyl-3-(1-carboxyvinyl)-D-glucosamine + NADPH + H+ (R03192, EC 1.3.1.98). Catalysed by UDP-N-acetylmuramate dehydrogenase: HSM_0482.

UDP-Gal biosynthesis, Gal => UDP-Gal (module M00554, complete in this genome)
Step 1: alpha-D-Galactose => alpha-D-Galactose 1-phosphate. ATP + alpha-D-Galactose <=> ADP + alpha-D-Galactose 1-phosphate (R01092, EC 2.7.1.6). Catalysed by galactokinase: HSM_0109.
Step 2: alpha-D-Galactose 1-phosphate <=> UDP-alpha-D-galactose. UDP-glucose + alpha-D-Galactose 1-phosphate <=> D-Glucose 1-phosphate + UDP-alpha-D-galactose (R00955, EC 2.7.7.12). Catalysed by UDPglucose--hexose-1-phosphate uridylyltransferase: HSM_0108.

GDP-Man biosynthesis, Fru-6P => GDP-Man (module M01000, partly present)
Step 1: D-Fructose 6-phosphate <=> D-Mannose 6-phosphate. D-Mannose 6-phosphate <=> D-Fructose 6-phosphate (R00772, EC 5.3.1.8). Catalysed by mannose-6-phosphate isomerase: HSM_0956.
Step 2: D-Mannose 6-phosphate <=> D-Mannose 1-phosphate (R01818, EC 5.4.2.8). Catalysed by phosphomannomutase: HSM_1062, HSM_1832.
Step 3: D-Mannose 1-phosphate <=> GDP-mannose. Reaction R00885. No gene is listed for this step.

Further reactions
  1,6-Anhydro-N-acetyl-beta-muramate => N-Acetylmuramic acid 6-phosphate. ATP + 1,6-Anhydro-N-acetyl-beta-muramate + H2O <=> ADP + N-Acetylmuramic acid 6-phosphate (R12755, EC 2.7.1.170). Catalysed by anhydro-N-acetylmuramic acid kinase: HSM_0205.
  D-Glucose 1-phosphate <=> UDP-glucose. UTP + D-Glucose 1-phosphate <=> Diphosphate + UDP-glucose (R00289, EC 2.7.7.9). Catalysed by UTP--glucose-1-phosphate uridylyltransferase: HSM_1063.
  N-Acetyl-D-glucosamine => N-Acetyl-D-glucosamine 6-phosphate. ATP + N-Acetyl-D-glucosamine <=> ADP + N-Acetyl-D-glucosamine 6-phosphate (R01201, EC 2.7.1.59). Catalysed by N-acetylglucosamine kinase: HSM_1518.
  UDP-glucose <=> UDP-alpha-D-galactose (R00291, EC 5.1.3.2). Catalysed by UDP-glucose 4-epimerase: HSM_1256.
  D-Glucosamine 6-phosphate => D-Fructose 6-phosphate. D-Glucosamine 6-phosphate + H2O <=> D-Fructose 6-phosphate + Ammonia (R00765, EC 3.5.99.6). Catalysed by glucosamine-6-phosphate deaminase: HSM_1505.
  N-Acetyl-D-mannosamine => N-Acetyl-D-mannosamine 6-phosphate. ATP + N-Acetyl-D-mannosamine <=> ADP + N-Acetyl-D-mannosamine 6-phosphate (R02705, EC 2.7.1.60). Catalysed by N-acylmannosamine kinase: HSM_1109.
  N-Acetyl-D-mannosamine 6-phosphate <=> N-Acetyl-D-glucosamine 6-phosphate. N-Acetyl-D-glucosamine 6-phosphate <=> N-Acetyl-D-mannosamine 6-phosphate (R02087, EC 5.1.3.9). Catalysed by N-acylglucosamine-6-phosphate 2-epimerase: HSM_1110.
  N-Acetyl-D-glucosamine 6-phosphate => D-Glucosamine 6-phosphate. N-Acetyl-D-glucosamine 6-phosphate + H2O <=> D-Glucosamine 6-phosphate + Acetate (R02059, EC 3.5.1.25). Catalysed by N-acetylglucosamine-6-phosphate deacetylase: HSM_1504.
  N-Acetyl-D-glucosamine => N-Acetyl-D-glucosamine 6-phosphate. Protein N(pi)-phospho-L-histidine + N-Acetyl-D-glucosamine <=> Protein histidine + N-Acetyl-D-glucosamine 6-phosphate (R05199, EC 2.7.1.193). Catalysed by sugar PTS system EIIA component: HSM_1011.
  Chitobiose => N-Acetyl-D-glucosamine. Chitobiose + H2O <=> 2 N-Acetyl-D-glucosamine (R00022, EC 3.2.1.52). Catalysed by beta-N-acetylhexosaminidase: HSM_1045, HSM_0411.
  N-Acetylmuramic acid 6-phosphate <=> N-Acetyl-D-glucosamine 6-phosphate. (R)-Lactate + N-Acetyl-D-glucosamine 6-phosphate <=> N-Acetylmuramic acid 6-phosphate + H2O (R08555, EC 4.2.1.126). Catalysed by N-acetylmuramic acid 6-phosphate etherase: HSM_0206.
  N-Acetylmuramate => N-Acetylmuramic acid 6-phosphate. N-Acetylmuramate + Protein N(pi)-phospho-L-histidine <=> N-Acetylmuramic acid 6-phosphate + Protein histidine (R08559, EC 2.7.1.192). Catalysed by sugar PTS system EIIA component: HSM_1011.
  alpha-D-Glucose 6-phosphate <=> beta-D-Fructose 6-phosphate (R02740, EC 5.3.1.9). Catalysed by glucose-6-phosphate isomerase: HSM_1413.
  alpha-D-Glucose 6-phosphate <=> D-Fructose 6-phosphate (R13199, EC 5.3.1.9). Catalysed by glucose-6-phosphate isomerase: HSM_1413.
  D-Glucose 1-phosphate <=> ADP-glucose. ATP + D-Glucose 1-phosphate <=> Diphosphate + ADP-glucose (R00948, EC 2.7.7.27). Catalysed by glucose-1-phosphate adenylyltransferase: HSM_1366.
  D-Mannose => D-Mannose 6-phosphate. Protein N(pi)-phospho-L-histidine + D-Mannose <=> Protein histidine + D-Mannose 6-phosphate (R02630, EC 2.7.1.191). Catalysed by mannose PTS system EIIAB component: HSM_0960; mannose PTS system EIIC component: HSM_0959; mannose PTS system EIID component: HSM_0958.
  D-Fructose => D-Fructose 6-phosphate. ATP + D-Fructose <=> ADP + D-Fructose 6-phosphate (R00760, EC 2.7.1.4). Catalysed by fructokinase: HSM_0816.
  D-Glucose => alpha-D-Glucose 6-phosphate. Protein N(pi)-phospho-L-histidine + D-Glucose <=> Protein histidine + alpha-D-Glucose 6-phosphate (R02738, EC 2.7.1.199). Catalysed by sugar PTS system EIIA component: HSM_1011.

Other genes on the map
  HSM_1106: N-acetylneuraminate lyase [K01639; EC 4.1.3.3]

Compounds on the reference map, across all species
UDP-glucose; D-Glucose; UDP-N-acetyl-alpha-D-glucosamine; UDP-alpha-D-galactose; D-Fructose 6-phosphate; D-Fructose; GDP-mannose; D-Glucose 1-phosphate; CMP-N-acetylneuraminate; N-Acetyl-D-glucosamine; D-Mannose; UDP-glucuronate; D-Xylose; UDP-D-xylose; D-Glucuronate; UDP-N-acetyl-D-galactosamine; D-Arabinose; L-Arabinose; alpha-D-Glucose; N-Acetylneuraminate; D-Mannose 6-phosphate; GDP-L-fucose; D-Glucosamine; D-Galacturonate; D-Glucosamine 6-phosphate; N-Acetyl-D-glucosamine 6-phosphate; GDP-glucose; alpha-D-Galactose 1-phosphate; Chitin; ADP-glucose; CDP-glucose; UDP-D-galacturonate; D-Mannose 1-phosphate; N-Acetyl-D-mannosamine; alpha-D-Glucose 6-phosphate; Pectin; Chitosan; UDP-L-arabinose; GDP-D-mannuronate; alpha-D-Galactose; Ferricytochrome b5; Ferrocytochrome b5; L-Fucose; UDP-N-acetylmuramate; N-Acetyl-D-galactosamine; UDP-N-acetyl-D-mannosamine; CDP-4-dehydro-6-deoxy-D-glucose; GDP-4-dehydro-6-deoxy-D-mannose; UDP-apiose; Chitobiose; CDP-abequose; UDP-L-rhamnose; GDP-L-galactose; 1,4-beta-D-Xylan; Arabinan; N-Acetylmuramate; GDP-6-deoxy-D-talose; L-Fucose 1-phosphate; GDP-6-deoxy-D-mannose; N-Glycoloyl-neuraminate; CDP-3,6-dideoxy-D-glucose; CDP-3,6-dideoxy-D-mannose; CMP-N-glycoloylneuraminate; UDP-alpha-D-galactofuranose; beta-L-Arabinose 1-phosphate; 1-Phospho-alpha-D-galacturonate; UDP-4-dehydro-6-deoxy-D-glucose; N-Acetyl-D-mannosamine 6-phosphate; CDP-4-dehydro-3,6-dideoxy-D-glucose; N-Acetyl-alpha-D-glucosamine 1-phosphate; UDP-N-acetyl-2-amino-2-deoxy-D-glucuronate; UDP-2-acetamido-4-dehydro-2,6-dideoxyglucose; UDP-2-acetamido-4-amino-2,4,6-trideoxy-alpha-D-glucose; UDP-N-acetyl-3-(1-carboxyvinyl)-D-glucosamine; D-Glucuronate 1-phosphate; D-Glucosaminide; alpha-D-Glucosamine 1-phosphate; UDP-N-acetyl-D-mannosaminouronate; N-Acetylneuraminate 9-phosphate; D-Galactosamine 6-phosphate; UDP-6-sulfoquinovose; UDP-N-acetyl-D-galactosaminuronic acid; GDP-L-gulose; UDP-L-Ara4N; UDP-L-Ara4FN; UDP-L-Ara4O; Undecaprenyl phosphate alpha-L-Ara4FN; Undecaprenyl phosphate alpha-L-Ara4N; alpha-D-Arabinopyranose 1-phosphate; N-Acetylmuramic acid 6-phosphate; GDP-D-arabinopyranose; CDP-4-dehydro-3,6-dideoxy-D-glucose epimer; CDP-ascarylose; UDP-4-keto-rhamnose; N-Acetyl-alpha-D-galactosamine 1-phosphate; UDP-L-arabinofuranose; UDP-2,3-diacetamido-2,3-dideoxy-alpha-D-glucuronate; UDP-2,3-diacetamido-2,3-dideoxy-alpha-D-mannuronate; 1,6-Anhydro-N-acetyl-beta-muramate; UDP-2-acetamido-2,6-dideoxy-beta-L-arabino-hexos-4-ulose; UDP-4-amino-4,6-dideoxy-N-acetyl-beta-L-altrosamine; UDP-2,4-bis(acetamido)-2,4,6-trideoxy-beta-L-altropyranose; 2,4-Bis(acetamido)-2,4,6-trideoxy-beta-L-altropyranose; Pseudaminic acid; CMP-pseudaminic acid; UDP-N,N'-diacetylbacillosamine; UDP-2-acetamido-3-amino-2,3-dideoxy-alpha-D-glucuronate; UDP-2-acetamido-2-deoxy-alpha-D-ribo-hex-3-uluronate; N,N'-Diacetyllegionaminate; CMP-N,N'-diacetyllegionaminate; 2,4-Diacetamido-2,4,6-trideoxy-D-mannopyranose; GDP-4-amino-4,6-dideoxy-alpha-D-mannose; GDP-4-acetamido-4,6-dideoxy-alpha-D-mannose; 3-Deoxy-D-glycero-D-galacto-non-2-ulopyranosonate; N-Acetylmuramic acid alpha-1-phosphate; 3-Deoxy-D-glycero-D-galacto-non-2-ulopyranosonate 9-phosphate; CMP-3-deoxy-D-glycero-D-galacto-non-2-ulopyranosonate; alpha-D-Galactosamine 1-phosphate

Modules complete in this genome
  UDP-Gal biosynthesis, Gal => UDP-Gal (M00554)
  UDP-GlcNAc biosynthesis, prokaryotes, Fru-6P => UDP-GlcNAc (M00909)
  UDP-MurNAc biosynthesis, Fru-6P => UDP-MurNAc (M00995)

Related pathways
  Glycolysis / Gluconeogenesis; Pentose and glucuronate interconversions; Fructose and mannose metabolism; Galactose metabolism; Ascorbate and aldarate metabolism; Starch and sucrose metabolism; Lipopolysaccharide biosynthesis; Peptidoglycan biosynthesis
